Glutamate metabolism in Pantoea rwandensis ND04
Subsystem of EMBL GEMs Pantoea rwandensis ND04, a genome-scale metabolic model of Pantoea rwandensis ND04. It holds 3 reactions and 4 genes.
The model file names no subsystems; reactions are grouped by the subsystem or pathway that their identifiers have in BiGG, VMH, KEGG or MetaCyc, so a group may be only a fragment of its pathway.

- L-Glutamine + H2O -> L-Glutamate + Ammonium in the periplasm. Glutaminase (EC 6.3.5.5), encoded by WP_038646633.1.
- ATP + L-Glutamate + Ammonium -> ADP + L-Glutamine + H+ + Phosphate in the cytosol. Glutamine synthetase (EC 6.3.1.2), encoded by WP_034823901.1 or WP_038646030.1.
- L-Glutamine + H2O -> L-Glutamate + Ammonium in the cytosol. Glutaminase (EC 6.3.5.5), encoded by WP_038650062.1.